Polypeptide chain elongation in secondary endosymbiont of Ctenarytaina eucalypti

Class: Protein biosynthesis. Proteins placed by automatic annotation (unreviewed entries).

Other members. Genes: efp (A359_04730, J3VSH2)
